Regulon: Zpz_sc00047.1.g00410.1.am.mk targets (part 17 of 17)
Species: Zoysia pacifica
Database: PlantRegMap

Genes with the motif in their promoter, continued:
Zpz_sc01906.1.g00070.1.am.mk, Zpz_sc02025.1.g00090.1.sm.mkhc, Zpz_sc00733.1.g00280.1.am.mk, Zpz_sc00164.1.g00510.1.am.mk, Zpz_sc02764.1.g00040.1.sm.mk, Zpz_sc00025.1.g00530.1.am.mk, Zpz_sc00519.1.g00040.1.am.mkhc, Zpz_sc01306.1.g00030.1.am.mk, Zpz_sc00266.1.g00070.1.am.mk, Zpz_sc00588.1.g00050.1.am.mk, Zpz_sc03944.1.g00020.1.sm.mkhc, Zpz_sc02788.1.g00050.1.sm.mkhc, Zpz_sc01709.1.g00040.1.am.mk, Zpz_sc03097.1.g00030.1.am.mk, Zpz_sc00013.1.g01030.1.sm.mk, Zpz_sc01525.1.g00010.1.am.mk, Zpz_sc02562.1.g00010.1.am.mk, Zpz_sc00050.1.g00330.1.am.mk, Zpz_sc00013.1.g00790.1.sm.mkhc, Zpz_sc00556.1.g00170.1.sm.mk, Zpz_sc02577.1.g00130.1.sm.mk, Zpz_sc00439.1.g00190.1.am.mk, Zpz_sc00158.1.g00450.1.am.mk, Zpz_sc00077.1.g00550.1.am.mk, Zpz_sc00188.1.g00280.1.sm.mk,
Zpz_sc01894.1.g00170.1.sm.mkhc, Zpz_sc02771.1.g00040.1.sm.mkhc, Zpz_sc00315.1.g00270.1.sm.mkhc, Zpz_sc00441.1.g00180.1.sm.mkhc, Zpz_sc00718.1.g00060.1.sm.mkhc, Zpz_sc00954.1.g00030.1.am.mk, Zpz_sc00888.1.g00060.1.am.mk, Zpz_sc02814.1.g00040.1.am.mk, Zpz_sc01309.1.g00030.1.sm.mk, Zpz_sc01516.1.g00110.1.am.mk, Zpz_sc00915.1.g00090.1.sm.mk, Zpz_sc00856.1.g00260.1.am.mk, Zpz_sc00961.1.g00020.1.sm.mkhc, Zpz_sc00119.1.g00040.1.sm.mk, Zpz_sc01372.1.g00160.1.sm.mkhc, Zpz_sc00056.1.g00130.1.am.mk, Zpz_sc00403.1.g00070.1.am.mk, Zpz_sc04519.1.g00060.1.sm.mk, Zpz_sc03649.1.g00030.1.am.mk, Zpz_sc01275.1.g00070.1.am.mk, Zpz_sc01094.1.g00110.1.sm.mk, Zpz_sc03615.1.g00010.1.am.mk, Zpz_sc00449.1.g00070.1.sm.mkhc, Zpz_sc00372.1.g00480.1.sm.mk, Zpz_sc00565.1.g00370.1.sm.mkhc,
Zpz_sc00721.1.g00120.1.sm.mkhc, Zpz_sc00881.1.g00060.1.sm.mk, Zpz_sc06561.1.g00030.1.am.mk, Zpz_sc01766.1.g00020.1.sm.mk, Zpz_sc00210.1.g00230.1.sm.mkhc, Zpz_sc01540.1.g00140.1.sm.mkhc, Zpz_sc00060.1.g00610.1.am.mk, Zpz_sc00847.1.g00150.1.am.mk, Zpz_sc01721.1.g00050.1.am.mk, Zpz_sc00484.1.g00010.1.am.mk, Zpz_sc01761.1.g00150.1.sm.mkhc, Zpz_sc00022.1.g00780.1.am.mk, Zpz_sc01930.1.g00040.1.sm.mk, Zpz_sc00040.1.g00520.1.am.mk, Zpz_sc00012.1.g00310.1.sm.mk, Zpz_sc00469.1.g00020.1.am.mk, Zpz_sc02468.1.g00130.1.am.mk, Zpz_sc00321.1.g00170.1.am.mk, Zpz_sc00007.1.g00440.1.am.mk, Zpz_sc02462.1.g00050.1.am.mk, Zpz_sc00391.1.g00200.1.sm.mk, Zpz_sc00033.1.g00270.1.am.mk, Zpz_sc00167.1.g00140.1.sm.mkhc, Zpz_sc00148.1.g00640.1.am.mk, Zpz_sc03998.1.g00050.1.am.mk,
Zpz_sc00020.1.g00060.1.sm.mkhc, Zpz_sc06384.1.g00010.1.am.mk, Zpz_sc02813.1.g00090.1.sm.mkhc, Zpz_sc00966.1.g00200.1.sm.mk, Zpz_sc00020.1.g00850.1.sm.mkhc, Zpz_sc00194.1.g00560.1.sm.mk, Zpz_sc00786.1.g00110.1.am.mk, Zpz_sc01176.1.g00080.1.es.mkhc, Zpz_sc00156.1.g00110.1.am.mk, Zpz_sc02725.1.g00090.1.am.mk, Zpz_sc00175.1.g00170.1.am.mk, Zpz_sc06674.1.g00010.1.sm.mk, Zpz_sc00363.1.g00290.1.am.mk, Zpz_sc00151.1.g00140.1.sm.mkhc, Zpz_sc01416.1.g00090.1.sm.mkhc, Zpz_sc01210.1.g00090.1.sm.mk, Zpz_sc00124.1.g00520.1.am.mkhc, Zpz_sc00823.1.g00070.1.sm.mk, Zpz_sc00579.1.g00320.1.am.mkhc, Zpz_sc00160.1.g00460.1.es.mkhc, Zpz_sc00476.1.g00230.1.sm.mkhc, Zpz_sc02937.1.g00060.1.sm.mkhc, Zpz_sc01310.1.g00030.1.sm.mkhc, Zpz_sc00202.1.g00130.1.am.mk, Zpz_sc00530.1.g00180.1.sm.mk,
Zpz_sc00245.1.g00110.1.sm.mkhc, Zpz_sc00730.1.g00200.1.am.mk, Zpz_sc02692.1.g00050.1.sm.mkhc, Zpz_sc01803.1.g00150.1.sm.mk, Zpz_sc04757.1.g00020.1.am.mk, Zpz_sc01844.1.g00040.1.am.mkhc, Zpz_sc03830.1.g00010.1.am.mk, Zpz_sc00495.1.g00220.1.sm.mkhc, Zpz_sc04971.1.g00010.1.sm.mkhc, Zpz_sc01705.1.g00060.1.sm.mkhc, Zpz_sc04739.1.g00040.1.sm.mk, Zpz_sc00366.1.g00230.1.am.mk, Zpz_sc02470.1.g00060.1.am.mkhc, Zpz_sc01449.1.g00030.1.sm.mkhc, Zpz_sc00738.1.g00180.1.am.mk, Zpz_sc00800.1.g00310.1.sm.mk, Zpz_sc00579.1.g00340.1.am.mk, Zpz_sc00657.1.g00370.1.sm.mkhc, Zpz_sc03497.1.g00020.1.am.mk, Zpz_sc01410.1.g00090.1.sm.mkhc, Zpz_sc00241.1.g00340.1.am.mk, Zpz_sc03278.1.g00060.1.sm.mk, Zpz_sc01798.1.g00020.1.sm.mk, Zpz_sc00363.1.g00090.1.sm.mk, Zpz_sc01115.1.g00190.1.sm.mkhc,
Zpz_sc01294.1.g00170.1.sm.mk, Zpz_sc00585.1.g00030.1.sm.mkhc, Zpz_sc00923.1.g00360.1.sm.mkhc, Zpz_sc00818.1.g00090.1.am.mk, Zpz_sc00116.1.g00210.1.sm.mk, Zpz_sc00389.1.g00110.1.am.mkhc, Zpz_sc02732.1.g00040.1.sm.mkhc, Zpz_sc02777.1.g00030.1.am.mk, Zpz_sc05696.1.g00020.1.am.mkhc, Zpz_sc04353.1.g00010.1.am.mkhc, Zpz_sc00031.1.g01190.1.sm.mk, Zpz_sc00957.1.g00340.1.am.mk, Zpz_sc00029.1.g00270.1.sm.mkhc, Zpz_sc02351.1.g00020.1.am.mk, Zpz_sc01772.1.g00020.1.sm.mkhc, Zpz_sc01713.1.g00080.1.am.mk, Zpz_sc01650.1.g00010.1.sm.mk, Zpz_sc00585.1.g00150.1.am.mk, Zpz_sc03488.1.g00020.1.sm.mk, Zpz_sc09710.1.g00010.1.am.mk, Zpz_sc00621.1.g00170.1.sm.mk, Zpz_sc01492.1.g00060.1.am.mk, Zpz_sc00539.1.g00290.1.am.mk, Zpz_sc00853.1.g00160.1.sm.mkhc, Zpz_sc02913.1.g00050.1.sm.mkhc,
Zpz_sc00074.1.g00220.1.am.mk, Zpz_sc03991.1.g00030.1.am.mk, Zpz_sc00991.1.g00020.1.am.mk, Zpz_sc02757.1.g00030.1.sm.mk, Zpz_sc00719.1.g00020.1.am.mk, Zpz_sc00375.1.g00250.1.am.mk, Zpz_sc03098.1.g00050.1.am.mkhc, Zpz_sc05726.1.g00010.1.am.mk, Zpz_sc00364.1.g00040.1.sm.mk, Zpz_sc01245.1.g00230.1.sm.mkhc, Zpz_sc02647.1.g00120.1.sm.mk, Zpz_sc00017.1.g00600.1.sm.mk, Zpz_sc00632.1.g00130.1.am.mk, Zpz_sc01681.1.g00130.1.sm.mkhc, Zpz_sc01999.1.g00110.1.am.mkhc, Zpz_sc02953.1.g00080.1.sm.mk, Zpz_sc00253.1.g00300.1.am.mk, Zpz_sc01747.1.g00050.1.am.mk, Zpz_sc01923.1.g00050.1.am.mk, Zpz_sc00095.1.g00180.1.sm.mk, Zpz_sc00142.1.g00330.1.am.mk, Zpz_sc00269.1.g00270.1.sm.mkhc, Zpz_sc02934.1.g00090.1.am.mkhc, Zpz_sc00617.1.g00040.1.am.mkhc, Zpz_sc01095.1.g00190.1.am.mk,
Zpz_sc00113.1.g00520.1.am.mk, Zpz_sc00097.1.g00070.1.am.mk, Zpz_sc00521.1.g00140.1.sm.mk, Zpz_sc00271.1.g00010.1.am.mk, Zpz_sc00783.1.g00200.1.sm.mk, Zpz_sc02159.1.g00110.1.sm.mk, Zpz_sc01879.1.g00180.1.sm.mkhc, Zpz_sc04947.1.g00020.1.sm.mk, Zpz_sc00235.1.g00430.1.sm.mk, Zpz_sc03392.1.g00050.1.am.mk, Zpz_sc00108.1.g00040.1.am.mk, Zpz_sc03441.1.g00060.1.sm.mk, Zpz_sc01408.1.g00010.1.sm.mkhc, Zpz_sc04604.1.g00020.1.am.mk, Zpz_sc04696.1.g00040.1.am.mk, Zpz_sc00226.1.g00240.1.am.mk, Zpz_sc00268.1.g00270.1.sm.mkhc, Zpz_sc01179.1.g00090.1.am.mk, Zpz_sc00780.1.g00150.1.sm.mk, Zpz_sc04059.1.g00100.1.sm.mk, Zpz_sc00801.1.g00170.1.sm.mkhc, Zpz_sc00003.1.g02010.1.sm.mkhc, Zpz_sc00636.1.g00060.1.am.mk, Zpz_sc01338.1.g00090.1.am.mk, Zpz_sc00918.1.g00060.1.am.mk,
Zpz_sc00345.1.g00080.1.sm.mk, Zpz_sc03210.1.g00050.1.am.mk, Zpz_sc04105.1.g00010.1.am.mk, Zpz_sc01660.1.g00120.1.sm.mkhc, Zpz_sc00181.1.g00290.1.am.mk, Zpz_sc00377.1.g00150.1.sm.mk, Zpz_sc00589.1.g00100.1.am.mkhc, Zpz_sc03480.1.g00040.1.sm.mkhc, Zpz_sc00501.1.g00350.1.sm.mk, Zpz_sc00521.1.g00120.1.am.mk, Zpz_sc00244.1.g00140.1.am.mk, Zpz_sc01375.1.g00120.1.am.mk, Zpz_sc00707.1.g00100.1.am.mk, Zpz_sc03394.1.g00030.1.am.mk, Zpz_sc01642.1.g00090.1.sm.mk, Zpz_sc00588.1.g00160.1.sm.mkhc, Zpz_sc05297.1.g00010.1.sm.mkhc, Zpz_sc01871.1.g00120.1.sm.mkhc, Zpz_sc00768.1.g00060.1.am.mk, Zpz_sc00393.1.g00300.1.am.mk, Zpz_sc03093.1.g00060.1.am.mk, Zpz_sc02665.1.g00070.1.am.mk, Zpz_sc00438.1.g00340.1.sm.mk, Zpz_sc01231.1.g00030.1.sm.mkhc, Zpz_sc00267.1.g00380.1.am.mkhc,
Zpz_sc07947.1.g00010.1.am.mk, Zpz_sc00946.1.g00060.1.am.mk, Zpz_sc02620.1.g00090.1.sm.mk, Zpz_sc01484.1.g00150.1.sm.mk, Zpz_sc00001.1.g02490.1.sm.mk, Zpz_sc02383.1.g00110.1.am.mk, Zpz_sc01162.1.g00040.1.sm.mk, Zpz_sc03682.1.g00010.1.sm.mkhc, Zpz_sc00048.1.g00220.1.am.mk, Zpz_sc00019.1.g00220.1.am.mkhc, Zpz_sc00996.1.g00110.1.sm.mkhc, Zpz_sc00713.1.g00010.1.sm.mk, Zpz_sc00034.1.g00340.1.am.mk, Zpz_sc04159.1.g00020.1.am.mk, Zpz_sc01301.1.g00160.1.am.mk, Zpz_sc00861.1.g00260.1.am.mk, Zpz_sc00289.1.g00330.1.sm.mk, Zpz_sc00246.1.g00190.1.am.mkhc, Zpz_sc00378.1.g00120.1.sm.mk, Zpz_sc01784.1.g00070.1.sm.mk, Zpz_sc00052.1.g00220.1.sm.mkhc, Zpz_sc01112.1.g00130.1.am.mk, Zpz_sc00707.1.g00150.1.sm.mkhc, Zpz_sc00099.1.g00060.1.am.mk, Zpz_sc01124.1.g00060.1.sm.mk,
Zpz_sc00258.1.g00470.1.sm.mk, Zpz_sc00986.1.g00300.1.sm.mk, Zpz_sc00037.1.g00170.1.am.mk, Zpz_sc00370.1.g00380.1.am.mk, Zpz_sc00049.1.g00250.1.am.mk, Zpz_sc00857.1.g00220.1.sm.mkhc, Zpz_sc02016.1.g00190.1.sm.mk, Zpz_sc00140.1.g00390.1.am.mk, Zpz_sc00110.1.g00660.1.sm.mk, Zpz_sc00062.1.g00090.1.am.mk, Zpz_sc00962.1.g00040.1.am.mk, Zpz_sc00587.1.g00180.1.am.mk, Zpz_sc00845.1.g00080.1.am.mk, Zpz_sc01603.1.g00020.1.sm.mkhc, Zpz_sc00044.1.g00100.1.am.mk, Zpz_sc00279.1.g00590.1.sm.mk, Zpz_sc03660.1.g00050.1.sm.mk, Zpz_sc00196.1.g00330.1.am.mk, Zpz_sc05429.1.g00030.1.am.mk, Zpz_sc00029.1.g01060.1.es.mkhc, Zpz_sc01002.1.g00090.1.sm.mkhc, Zpz_sc00090.1.g00030.1.am.mk, Zpz_sc01911.1.g00050.1.am.mk, Zpz_sc02621.1.g00030.1.am.mk, Zpz_sc04528.1.g00040.1.sm.mkhc,
Zpz_sc00197.1.g00200.1.sm.mk, Zpz_sc00336.1.g00160.1.sm.mkhc, Zpz_sc00419.1.g00210.1.sm.mk, Zpz_sc01294.1.g00030.1.am.mk, Zpz_sc04414.1.g00030.1.sm.mkhc, Zpz_sc03074.1.g00090.1.sm.mkhc, Zpz_sc05468.1.g00020.1.sm.mk, Zpz_sc00315.1.g00220.1.am.mk, Zpz_sc01476.1.g00050.1.sm.mkhc, Zpz_sc02796.1.g00120.1.sm.mk, Zpz_sc00179.1.g00130.1.am.mk, Zpz_sc00712.1.g00230.1.sm.mkhc, Zpz_sc00507.1.g00100.1.am.mk, Zpz_sc01749.1.g00050.1.sm.mk, Zpz_sc02882.1.g00030.1.sm.mk, Zpz_sc00811.1.g00350.1.sm.mkhc, Zpz_sc00050.1.g00370.1.sm.mkhc, Zpz_sc01667.1.g00070.1.sm.mkhc, Zpz_sc01541.1.g00080.1.sm.mkhc, Zpz_sc00227.1.g00240.1.sm.mkhc, Zpz_sc02114.1.g00160.1.sm.mk, Zpz_sc02513.1.g00050.1.sm.mk, Zpz_sc06594.1.g00030.1.am.mk, Zpz_sc02056.1.g00050.1.sm.mk, Zpz_sc01352.1.g00250.1.sm.mkhc,
Zpz_sc00080.1.g00210.1.sm.mkhc, Zpz_sc00002.1.g00780.1.sm.mkhc, Zpz_sc01011.1.g00160.1.sm.mkhc, Zpz_sc00861.1.g00110.1.am.mk, Zpz_sc00308.1.g00180.1.sm.mk, Zpz_sc02625.1.g00010.1.sm.mkhc, Zpz_sc00055.1.g00100.1.sm.mk, Zpz_sc02290.1.g00040.1.sm.mk, Zpz_sc00346.1.g00330.1.sm.mkhc, Zpz_sc00363.1.g00390.1.sm.mk, Zpz_sc01045.1.g00090.1.sm.mkhc, Zpz_sc01771.1.g00050.1.sm.mkhc, Zpz_sc08351.1.g00010.1.am.mk, Zpz_sc00002.1.g01440.1.am.mk, Zpz_sc01202.1.g00220.1.am.mk, Zpz_sc01146.1.g00170.1.sm.mkhc, Zpz_sc00961.1.g00090.1.am.mk, Zpz_sc01019.1.g00190.1.am.mk, Zpz_sc03995.1.g00030.1.am.mkhc, Zpz_sc02243.1.g00170.1.am.mk, Zpz_sc02943.1.g00060.1.sm.mkhc, Zpz_sc02168.1.g00090.1.sm.mkhc, Zpz_sc00039.1.g00300.1.am.mk, Zpz_sc01092.1.g00190.1.sm.mk, Zpz_sc00344.1.g00320.1.am.mk,
Zpz_sc00180.1.g00290.1.am.mk, Zpz_sc00470.1.g00040.1.sm.mkhc, Zpz_sc00940.1.g00240.1.sm.mkhc, Zpz_sc00868.1.g00210.1.sm.mkhc, Zpz_sc03523.1.g00050.1.sm.mkhc, Zpz_sc01425.1.g00220.1.sm.mkhc, Zpz_sc00140.1.g00180.1.sm.mk, Zpz_sc00148.1.g00550.1.sm.mkhc, Zpz_sc00703.1.g00210.1.am.mk, Zpz_sc00714.1.g00010.1.am.mkhc, Zpz_sc00151.1.g00020.1.am.mk, Zpz_sc02090.1.g00030.1.sm.mkhc, Zpz_sc00020.1.g00860.1.am.mk, Zpz_sc00697.1.g00170.1.sm.mkhc, Zpz_sc00171.1.g00180.1.am.mk, Zpz_sc02553.1.g00050.1.sm.mk, Zpz_sc00160.1.g00020.1.am.mkhc, Zpz_sc00393.1.g00270.1.am.mk, Zpz_sc00075.1.g00240.1.sm.mkhc, Zpz_sc01287.1.g00150.1.am.mk, Zpz_sc00084.1.g00450.1.sm.mkhc, Zpz_sc00843.1.g00300.1.am.mk, Zpz_sc00393.1.g00170.1.sm.mkhc, Zpz_sc01210.1.g00140.1.am.mk, Zpz_sc01534.1.g00090.1.am.mk,
Zpz_sc01101.1.g00150.1.sm.mk, Zpz_sc01265.1.g00090.1.sm.mk, Zpz_sc03264.1.g00020.1.sm.mk, Zpz_sc02973.1.g00020.1.sm.mk, Zpz_sc00002.1.g01220.1.sm.mk, Zpz_sc03794.1.g00010.1.sm.mkhc, Zpz_sc00444.1.g00090.1.am.mk, Zpz_sc00823.1.g00020.1.am.mk, Zpz_sc00491.1.g00170.1.sm.mkhc, Zpz_sc00361.1.g00180.1.sm.mk, Zpz_sc01996.1.g00140.1.am.mk, Zpz_sc00206.1.g00170.1.sm.mkhc, Zpz_sc02261.1.g00040.1.am.mk, Zpz_sc08624.1.g00010.1.am.mk, Zpz_sc00125.1.g00230.1.sm.mkhc, Zpz_sc01360.1.g00030.1.am.mkhc, Zpz_sc00017.1.g00720.1.am.mk, Zpz_sc00240.1.g00010.1.am.mk, Zpz_sc01321.1.g00050.1.sm.mk, Zpz_sc02009.1.g00160.1.am.mkhc, Zpz_sc01698.1.g00090.1.sm.mk, Zpz_sc02022.1.g00010.1.am.mk, Zpz_sc00082.1.g00190.1.am.mk, Zpz_sc03893.1.g00010.1.am.mk, Zpz_sc00240.1.g00200.1.sm.mk,
Zpz_sc01180.1.g00050.1.am.mk, Zpz_sc00090.1.g00200.1.am.mk, Zpz_sc00268.1.g00400.1.am.mk, Zpz_sc03130.1.g00060.1.am.mk, Zpz_sc00425.1.g00170.1.sm.mk, Zpz_sc04317.1.g00020.1.am.mkhc, Zpz_sc04512.1.g00010.1.sm.mkhc, Zpz_sc00346.1.g00340.1.sm.mk, Zpz_sc00661.1.g00190.1.sm.mkhc, Zpz_sc01539.1.g00070.1.sm.mkhc, Zpz_sc00286.1.g00210.1.sm.mk, Zpz_sc02078.1.g00050.1.sm.mk, Zpz_sc02717.1.g00050.1.sm.mkhc, Zpz_sc00269.1.g00310.1.am.mk, Zpz_sc00686.1.g00230.1.sm.mk, Zpz_sc00288.1.g00210.1.am.mk, Zpz_sc01165.1.g00200.1.sm.mkhc, Zpz_sc03625.1.g00010.1.am.mk, Zpz_sc00183.1.g00090.1.sm.mk, Zpz_sc03585.1.g00040.1.sm.mk, Zpz_sc01977.1.g00120.1.sm.mk, Zpz_sc00780.1.g00190.1.sm.mk, Zpz_sc03597.1.g00040.1.sm.mk, Zpz_sc02596.1.g00020.1.am.mk, Zpz_sc00657.1.g00390.1.am.mk,
Zpz_sc00127.1.g00290.1.sm.mkhc, Zpz_sc03211.1.g00060.1.sm.mkhc, Zpz_sc01132.1.g00130.1.sm.mkhc, Zpz_sc02932.1.g00140.1.sm.mkhc, Zpz_sc00292.1.g00250.1.am.mk, Zpz_sc05378.1.g00030.1.sm.mkhc, Zpz_sc01251.1.g00140.1.am.mk, Zpz_sc01352.1.g00060.1.am.mk, Zpz_sc00933.1.g00040.1.sm.mk, Zpz_sc00180.1.g00510.1.sm.mkhc, Zpz_sc00365.1.g00240.1.sm.mk, Zpz_sc00490.1.g00100.1.sm.mk, Zpz_sc03041.1.g00050.1.am.mk, Zpz_sc02900.1.g00050.1.sm.mk, Zpz_sc01608.1.g00070.1.es.mkhc, Zpz_sc01128.1.g00050.1.sm.mkhc, Zpz_sc00169.1.g00330.1.sm.mk, Zpz_sc00148.1.g00560.1.sm.mk, Zpz_sc00127.1.g00210.1.sm.mkhc, Zpz_sc00645.1.g00070.1.sm.mk, Zpz_sc00245.1.g00330.1.am.mk, Zpz_sc10280.1.g00010.1.am.mk, Zpz_sc04849.1.g00020.1.sm.mk, Zpz_sc00002.1.g00170.1.sm.mkhc, Zpz_sc01021.1.g00090.1.am.mk,
Zpz_sc00009.1.g00190.1.am.mk, Zpz_sc09348.1.g00010.1.am.mk, Zpz_sc01698.1.g00020.1.sm.mk, Zpz_sc03545.1.g00060.1.sm.mkhc, Zpz_sc02688.1.g00070.1.sm.mkhc, Zpz_sc01097.1.g00010.1.am.mk, Zpz_sc00655.1.g00200.1.sm.mk, Zpz_sc00707.1.g00060.1.sm.mkhc, Zpz_sc01333.1.g00110.1.sm.mkhc, Zpz_sc03413.1.g00050.1.am.mk, Zpz_sc01677.1.g00080.1.sm.mk, Zpz_sc00875.1.g00040.1.am.mkhc, Zpz_sc00022.1.g00880.1.sm.mk, Zpz_sc02386.1.g00050.1.sm.mkhc, Zpz_sc02032.1.g00180.1.am.mkhc, Zpz_sc00309.1.g00490.1.sm.mk, Zpz_sc01527.1.g00110.1.sm.mkhc, Zpz_sc00179.1.g00150.1.sm.mk, Zpz_sc00148.1.g00630.1.sm.mkhc, Zpz_sc01778.1.g00100.1.sm.mk, Zpz_sc00037.1.g00410.1.sm.mk, Zpz_sc02036.1.g00120.1.sm.mk, Zpz_sc00858.1.g00210.1.am.mkhc, Zpz_sc00460.1.g00210.1.sm.mkhc, Zpz_sc00016.1.g01040.1.am.mk,
Zpz_sc03116.1.g00050.1.am.mk, Zpz_sc00702.1.g00100.1.am.mk, Zpz_sc02378.1.g00060.1.sm.mkhc, Zpz_sc03281.1.g00070.1.am.mk, Zpz_sc00481.1.g00170.1.sm.mkhc, Zpz_sc00565.1.g00360.1.sm.mk, Zpz_sc00268.1.g00060.1.am.mk, Zpz_sc01230.1.g00110.1.es.mkhc, Zpz_sc00483.1.g00330.1.am.mkhc, Zpz_sc00033.1.g00010.1.am.mk, Zpz_sc00086.1.g00560.1.am.mk, Zpz_sc00524.1.g00240.1.sm.mk, Zpz_sc03997.1.g00010.1.am.mk, Zpz_sc03436.1.g00080.1.sm.mk, Zpz_sc03004.1.g00030.1.am.mk, Zpz_sc00814.1.g00060.1.sm.mkhc, Zpz_sc00418.1.g00100.1.sm.mk, Zpz_sc01217.1.g00090.1.am.mk, Zpz_sc00085.1.g00010.1.am.mk, Zpz_sc00477.1.g00120.1.am.mk, Zpz_sc00657.1.g00150.1.sm.mk, Zpz_sc00452.1.g00300.1.sm.mkhc, Zpz_sc01331.1.g00260.1.am.mk, Zpz_sc04521.1.g00040.1.sm.mk, Zpz_sc00713.1.g00220.1.am.mk,
Zpz_sc02440.1.g00040.1.am.mk, Zpz_sc00074.1.g00680.1.am.mk, Zpz_sc01625.1.g00140.1.am.mkhc, Zpz_sc00025.1.g00220.1.am.mk, Zpz_sc00292.1.g00210.1.sm.mkhc, Zpz_sc02409.1.g00040.1.sm.mk, Zpz_sc02089.1.g00050.1.sm.mk, Zpz_sc00005.1.g00400.1.sm.mkhc, Zpz_sc01689.1.g00090.1.sm.mkhc, Zpz_sc01697.1.g00200.1.am.mk, Zpz_sc00917.1.g00190.1.am.mk, Zpz_sc00957.1.g00300.1.am.mk, Zpz_sc00429.1.g00180.1.am.mk, Zpz_sc00029.1.g01080.1.sm.mkhc, Zpz_sc00095.1.g00310.1.sm.mkhc, Zpz_sc07642.1.g00010.1.am.mk, Zpz_sc00928.1.g00070.1.sm.mkhc, Zpz_sc00050.1.g00880.1.sm.mk, Zpz_sc00793.1.g00280.1.sm.mkhc, Zpz_sc08609.1.g00010.1.sm.mk, Zpz_sc01021.1.g00040.1.am.mk, Zpz_sc01389.1.g00060.1.sm.mk, Zpz_sc03260.1.g00030.1.am.mkhc, Zpz_sc00311.1.g00050.1.am.mk, Zpz_sc00143.1.g00390.1.sm.mk,
Zpz_sc01849.1.g00010.1.am.mk, Zpz_sc02073.1.g00050.1.am.mk, Zpz_sc02481.1.g00050.1.am.mk, Zpz_sc02115.1.g00040.1.sm.mk, Zpz_sc00084.1.g00230.1.sm.mkhc, Zpz_sc00563.1.g00070.1.am.mk, Zpz_sc00289.1.g00230.1.sm.mkhc, Zpz_sc00045.1.g00520.1.sm.mkhc, Zpz_sc00310.1.g00320.1.es.mkhc, Zpz_sc00725.1.g00010.1.am.mk, Zpz_sc00168.1.g00640.1.sm.mk, Zpz_sc03151.1.g00020.1.sm.mkhc, Zpz_sc02236.1.g00090.1.am.mk, Zpz_sc02309.1.g00020.1.am.mk, Zpz_sc00782.1.g00190.1.am.mk, Zpz_sc04651.1.g00050.1.am.mk, Zpz_sc00101.1.g00310.1.am.mk, Zpz_sc00286.1.g00240.1.sm.mkhc, Zpz_sc04482.1.g00040.1.sm.mk, Zpz_sc00425.1.g00130.1.sm.mk, Zpz_sc00632.1.g00160.1.am.mk, Zpz_sc00708.1.g00020.1.sm.mkhc, Zpz_sc02349.1.g00090.1.sm.mk, Zpz_sc04688.1.g00010.1.am.mk, Zpz_sc00262.1.g00080.1.am.mk,
Zpz_sc00964.1.g00140.1.am.mk, Zpz_sc02595.1.g00050.1.sm.mk, Zpz_sc02840.1.g00030.1.am.mk, Zpz_sc06375.1.g00010.1.am.mk, Zpz_sc03576.1.g00020.1.sm.mkhc, Zpz_sc00239.1.g00300.1.sm.mkhc, Zpz_sc01801.1.g00090.1.am.mkhc, Zpz_sc02349.1.g00040.1.sm.mkhc, Zpz_sc00140.1.g00220.1.sm.mkhc, Zpz_sc01990.1.g00050.1.sm.mkhc, Zpz_sc02069.1.g00030.1.sm.mkhc, Zpz_sc01055.1.g00090.1.sm.mkhc, Zpz_sc00309.1.g00050.1.am.mk, Zpz_sc03222.1.g00010.1.am.mk, Zpz_sc00655.1.g00050.1.am.mk, Zpz_sc00379.1.g00200.1.sm.mkhc, Zpz_sc00347.1.g00270.1.am.mk, Zpz_sc00235.1.g00540.1.am.mkhc, Zpz_sc02258.1.g00100.1.sm.mkhc, Zpz_sc02218.1.g00030.1.sm.mk, Zpz_sc02430.1.g00050.1.sm.mk, Zpz_sc00443.1.g00170.1.sm.mkhc, Zpz_sc00924.1.g00120.1.sm.mkhc, Zpz_sc03565.1.g00040.1.sm.mkhc, Zpz_sc02032.1.g00140.1.am.mk,
Zpz_sc03491.1.g00060.1.sm.mk, Zpz_sc01833.1.g00020.1.sm.mkhc, Zpz_sc02161.1.g00020.1.am.mk, Zpz_sc01527.1.g00070.1.sm.mkhc, Zpz_sc00124.1.g00180.1.sm.mk, Zpz_sc00485.1.g00300.1.sm.mkhc, Zpz_sc00308.1.g00130.1.sm.mk, Zpz_sc03930.1.g00030.1.am.mk, Zpz_sc00298.1.g00150.1.am.mk, Zpz_sc03290.1.g00010.1.am.mk, Zpz_sc00345.1.g00120.1.sm.mk, Zpz_sc03657.1.g00010.1.sm.mkhc, Zpz_sc00005.1.g00430.1.sm.mk, Zpz_sc00003.1.g00740.1.sm.mk, Zpz_sc01307.1.g00160.1.am.mk, Zpz_sc00111.1.g00330.1.sm.mkhc, Zpz_sc00411.1.g00290.1.sm.mkhc, Zpz_sc02440.1.g00120.1.sm.mkhc, Zpz_sc00076.1.g00140.1.sm.mk, Zpz_sc01602.1.g00010.1.sm.mk, Zpz_sc00481.1.g00130.1.sm.mk, Zpz_sc04684.1.g00020.1.sm.mkhc, Zpz_sc01164.1.g00150.1.sm.mkhc, Zpz_sc01240.1.g00110.1.sm.mk, Zpz_sc00195.1.g00240.1.sm.mkhc,
Zpz_sc02060.1.g00130.1.am.mk, Zpz_sc01706.1.g00080.1.am.mk, Zpz_sc00121.1.g00260.1.sm.mk, Zpz_sc03583.1.g00070.1.am.mk, Zpz_sc00086.1.g00320.1.sm.mk, Zpz_sc00397.1.g00010.1.sm.mkhc, Zpz_sc00310.1.g00120.1.sm.mk, Zpz_sc00901.1.g00050.1.sm.mkhc, Zpz_sc00017.1.g00150.1.sm.mkhc, Zpz_sc00058.1.g00520.1.am.mk, Zpz_sc00410.1.g00270.1.am.mk, Zpz_sc00052.1.g00290.1.am.mk, Zpz_sc00783.1.g00170.1.sm.mk, Zpz_sc00280.1.g00090.1.am.mk, Zpz_sc00712.1.g00100.1.es.mkhc, Zpz_sc01458.1.g00140.1.am.mkhc, Zpz_sc01536.1.g00040.1.am.mk, Zpz_sc01330.1.g00120.1.am.mk, Zpz_sc00653.1.g00020.1.sm.mkhc, Zpz_sc00097.1.g00160.1.sm.mkhc, Zpz_sc04108.1.g00010.1.am.mk, Zpz_sc10017.1.g00010.1.sm.mk, Zpz_sc03243.1.g00050.1.am.mk, Zpz_sc00518.1.g00280.1.sm.mkhc, Zpz_sc01095.1.g00150.1.sm.mkhc,
Zpz_sc03625.1.g00020.1.am.mk, Zpz_sc00041.1.g00140.1.sm.mk, Zpz_sc03494.1.g00020.1.sm.mk, Zpz_sc01092.1.g00020.1.am.mk, Zpz_sc01877.1.g00030.1.sm.mkhc, Zpz_sc00670.1.g00130.1.sm.mkhc, Zpz_sc02302.1.g00090.1.sm.mk, Zpz_sc01066.1.g00020.1.am.mk, Zpz_sc00031.1.g01000.1.sm.mkhc, Zpz_sc01112.1.g00110.1.sm.mkhc, Zpz_sc02278.1.g00030.1.am.mkhc, Zpz_sc00046.1.g00470.1.am.mk, Zpz_sc00834.1.g00150.1.sm.mkhc, Zpz_sc01636.1.g00030.1.sm.mk, Zpz_sc08740.1.g00010.1.am.mk, Zpz_sc00889.1.g00210.1.am.mkhc, Zpz_sc00917.1.g00140.1.sm.mkhc, Zpz_sc01705.1.g00050.1.sm.mk, Zpz_sc02722.1.g00100.1.sm.mkhc, Zpz_sc00109.1.g00220.1.am.mkhc, Zpz_sc03523.1.g00040.1.sm.mk, Zpz_sc02090.1.g00040.1.sm.mkhc, Zpz_sc01706.1.g00100.1.am.mk, Zpz_sc02405.1.g00150.1.sm.mk, Zpz_sc00003.1.g00850.1.am.mk,
Zpz_sc00213.1.g00050.1.am.mk, Zpz_sc04189.1.g00010.1.sm.mk, Zpz_sc04625.1.g00030.1.am.mk, Zpz_sc00596.1.g00300.1.am.mk, Zpz_sc00194.1.g00460.1.am.mk, Zpz_sc01489.1.g00060.1.am.mk, Zpz_sc00298.1.g00030.1.am.mk, Zpz_sc04264.1.g00010.1.sm.mkhc, Zpz_sc00452.1.g00180.1.sm.mkhc, Zpz_sc01085.1.g00180.1.sm.mkhc, Zpz_sc02281.1.g00090.1.sm.mkhc, Zpz_sc01159.1.g00020.1.am.mk, Zpz_sc02113.1.g00180.1.am.mk, Zpz_sc00026.1.g00760.1.am.mk, Zpz_sc00045.1.g00660.1.sm.mk, Zpz_sc01382.1.g00110.1.sm.mk, Zpz_sc01055.1.g00130.1.sm.mk, Zpz_sc00261.1.g00400.1.sm.mk, Zpz_sc01595.1.g00090.1.sm.mk, Zpz_sc00110.1.g00160.1.am.mk, Zpz_sc03680.1.g00040.1.am.mk, Zpz_sc00838.1.g00120.1.am.mk, Zpz_sc01127.1.g00050.1.am.mk, Zpz_sc00924.1.g00150.1.sm.mkhc, Zpz_sc02203.1.g00030.1.sm.mk,
Zpz_sc01298.1.g00070.1.am.mk, Zpz_sc00175.1.g00300.1.am.mkhc, Zpz_sc02234.1.g00100.1.am.mk, Zpz_sc00897.1.g00150.1.sm.mkhc, Zpz_sc07247.1.g00010.1.am.mk, Zpz_sc01354.1.g00030.1.am.mk, Zpz_sc00722.1.g00130.1.sm.mkhc, Zpz_sc00077.1.g00060.1.sm.mk, Zpz_sc02405.1.g00130.1.sm.mk, Zpz_sc00972.1.g00030.1.am.mk, Zpz_sc00744.1.g00020.1.sm.mkhc, Zpz_sc01721.1.g00150.1.am.mk, Zpz_sc03041.1.g00030.1.am.mk, Zpz_sc00338.1.g00210.1.am.mk, Zpz_sc01431.1.g00120.1.sm.mkhc, Zpz_sc00361.1.g00350.1.sm.mkhc, Zpz_sc00694.1.g00110.1.sm.mkhc, Zpz_sc02092.1.g00160.1.am.mk, Zpz_sc02353.1.g00070.1.sm.mk, Zpz_sc00042.1.g00140.1.am.mk, Zpz_sc01505.1.g00090.1.am.mk, Zpz_sc01625.1.g00040.1.am.mk, Zpz_sc00002.1.g00740.1.am.mk, Zpz_sc00955.1.g00240.1.sm.mk, Zpz_sc00060.1.g00480.1.sm.mkhc,
Zpz_sc06750.1.g00010.1.sm.mk, Zpz_sc01977.1.g00150.1.am.mk, Zpz_sc02173.1.g00120.1.sm.mk, Zpz_sc00438.1.g00410.1.am.mkhc, Zpz_sc00268.1.g00420.1.sm.mkhc, Zpz_sc00373.1.g00300.1.am.mk, Zpz_sc01449.1.g00020.1.am.mk, Zpz_sc00201.1.g00080.1.am.mk, Zpz_sc00198.1.g00040.1.sm.mk, Zpz_sc02131.1.g00040.1.am.mk, Zpz_sc00524.1.g00220.1.am.mk, Zpz_sc00403.1.g00020.1.sm.mkhc, Zpz_sc00172.1.g00600.1.sm.mkhc, Zpz_sc00001.1.g00650.1.sm.mkhc, Zpz_sc02395.1.g00070.1.sm.mkhc, Zpz_sc00032.1.g00170.1.sm.mkhc, Zpz_sc00363.1.g00310.1.am.mk, Zpz_sc01241.1.g00040.1.am.mkhc, Zpz_sc02317.1.g00140.1.am.mk, Zpz_sc00857.1.g00310.1.am.mkhc, Zpz_sc06979.1.g00010.1.am.mk, Zpz_sc00017.1.g00090.1.am.mk, Zpz_sc04022.1.g00010.1.sm.mk, Zpz_sc01701.1.g00150.1.sm.mk, Zpz_sc00180.1.g00060.1.sm.mkhc,
Zpz_sc01797.1.g00030.1.am.mk, Zpz_sc00001.1.g00360.1.am.mk, Zpz_sc03561.1.g00020.1.sm.mk, Zpz_sc05278.1.g00050.1.sm.mk, Zpz_sc00160.1.g00080.1.am.mk, Zpz_sc00020.1.g00190.1.am.mk, Zpz_sc00117.1.g00140.1.am.mk, Zpz_sc00391.1.g00100.1.am.mkhc, Zpz_sc03840.1.g00010.1.am.mk, Zpz_sc00554.1.g00240.1.am.mk, Zpz_sc00377.1.g00140.1.am.mkhc, Zpz_sc00130.1.g00250.1.sm.mkhc, Zpz_sc00196.1.g00110.1.am.mk, Zpz_sc00978.1.g00080.1.sm.mk, Zpz_sc00581.1.g00050.1.am.mk, Zpz_sc01439.1.g00060.1.am.mkhc, Zpz_sc01719.1.g00120.1.sm.mk, Zpz_sc00889.1.g00290.1.sm.mkhc, Zpz_sc00127.1.g00300.1.sm.mk, Zpz_sc00485.1.g00090.1.sm.mk, Zpz_sc01485.1.g00020.1.am.mk, Zpz_sc00031.1.g00870.1.es.mkhc, Zpz_sc00134.1.g00550.1.sm.mkhc, Zpz_sc00372.1.g00450.1.sm.mkhc, Zpz_sc02392.1.g00010.1.sm.mk,
Zpz_sc02219.1.g00040.1.sm.mkhc, Zpz_sc00550.1.g00310.1.sm.mkhc, Zpz_sc00329.1.g00280.1.am.mk, Zpz_sc00259.1.g00240.1.sm.mk, Zpz_sc00802.1.g00190.1.am.mk, Zpz_sc00911.1.g00110.1.sm.mkhc, Zpz_sc06031.1.g00020.1.am.mk, Zpz_sc00721.1.g00270.1.sm.mkhc, Zpz_sc00361.1.g00190.1.sm.mkhc, Zpz_sc00531.1.g00250.1.sm.mk, Zpz_sc00369.1.g00140.1.sm.mk, Zpz_sc00821.1.g00060.1.am.mkhc, Zpz_sc00058.1.g00250.1.sm.mkhc, Zpz_sc01081.1.g00240.1.am.mkhc, Zpz_sc02323.1.g00100.1.am.mk, Zpz_sc00187.1.g00350.1.sm.mk, Zpz_sc03981.1.g00040.1.am.mk, Zpz_sc00242.1.g00380.1.sm.mkhc, Zpz_sc00227.1.g00270.1.am.mk, Zpz_sc00890.1.g00140.1.sm.mkhc, Zpz_sc00121.1.g00660.1.am.mk, Zpz_sc00027.1.g00840.1.sm.mkhc, Zpz_sc00277.1.g00080.1.am.mk, Zpz_sc00052.1.g00020.1.sm.mk, Zpz_sc00549.1.g00190.1.am.mk,
Zpz_sc02457.1.g00060.1.am.mkhc, Zpz_sc03214.1.g00070.1.sm.mkhc, Zpz_sc02958.1.g00010.1.sm.mkhc, Zpz_sc00063.1.g00200.1.am.mk, Zpz_sc01491.1.g00080.1.am.mkhc, Zpz_sc00443.1.g00330.1.am.mk, Zpz_sc00258.1.g00310.1.am.mk, Zpz_sc01532.1.g00050.1.sm.mkhc, Zpz_sc00095.1.g00730.1.sm.mkhc, Zpz_sc00340.1.g00130.1.sm.mkhc, Zpz_sc01156.1.g00140.1.am.mkhc, Zpz_sc00448.1.g00030.1.am.mkhc, Zpz_sc02248.1.g00020.1.sm.mkhc, Zpz_sc02608.1.g00060.1.sm.mkhc, Zpz_sc01078.1.g00300.1.sm.mk, Zpz_sc00532.1.g00170.1.am.mk, Zpz_sc00005.1.g00250.1.am.mkhc, Zpz_sc00579.1.g00220.1.sm.mk, Zpz_sc04220.1.g00020.1.sm.mkhc, Zpz_sc03159.1.g00010.1.sm.mk, Zpz_sc00791.1.g00120.1.sm.mk, Zpz_sc02108.1.g00050.1.am.mkhc, Zpz_sc00143.1.g00120.1.sm.mkhc, Zpz_sc01986.1.g00030.1.sm.mkhc, Zpz_sc00683.1.g00110.1.sm.mk,
Zpz_sc00119.1.g00150.1.am.mk, Zpz_sc00434.1.g00070.1.am.mkhc, Zpz_sc00185.1.g00090.1.sm.mkhc, Zpz_sc00030.1.g00180.1.am.mk, Zpz_sc02535.1.g00010.1.sm.mkhc, Zpz_sc01052.1.g00030.1.am.mk, Zpz_sc01719.1.g00180.1.sm.mk, Zpz_sc00163.1.g00150.1.sm.mk, Zpz_sc00546.1.g00040.1.am.mkhc, Zpz_sc00236.1.g00280.1.am.mk, Zpz_sc04686.1.g00010.1.am.mk, Zpz_sc01535.1.g00080.1.sm.mkhc, Zpz_sc00428.1.g00060.1.am.mk, Zpz_sc03054.1.g00050.1.am.mk, Zpz_sc02473.1.g00060.1.am.mk, Zpz_sc00165.1.g00040.1.sm.mkhc, Zpz_sc00481.1.g00240.1.am.mk, Zpz_sc00201.1.g00150.1.sm.mkhc, Zpz_sc00327.1.g00010.1.am.mk, Zpz_sc02106.1.g00120.1.sm.mkhc, Zpz_sc00931.1.g00120.1.am.mkhc, Zpz_sc05299.1.g00050.1.sm.mkhc, Zpz_sc00994.1.g00120.1.sm.mk, Zpz_sc00312.1.g00260.1.sm.mk, Zpz_sc00663.1.g00050.1.sm.mk,
Zpz_sc00868.1.g00140.1.sm.mkhc, Zpz_sc00150.1.g00300.1.sm.mkhc, Zpz_sc01023.1.g00140.1.am.mk, Zpz_sc01824.1.g00160.1.am.mk, Zpz_sc00448.1.g00150.1.am.mk
